Gluconeogenesis in Diaphorobacter aerolatus

Class: Carbohydrate biosynthesis. Proteins placed by automatic annotation (unreviewed entries).

Member: phosphoenolpyruvate carboxykinase (GTP) (EC 4.1.1.32). Genes: pckG (H9K75_12455, A0A7H0GFZ0)
  oxaloacetate + GTP = phosphoenolpyruvate + GDP + CO2 [RHEA:10388]
Member: triose-phosphate isomerase (EC 5.3.1.1). Genes: tpiA (H9K75_18575, A0A7H0GIE2)
  D-glyceraldehyde 3-phosphate = dihydroxyacetone phosphate [RHEA:18585]
